Polypeptide chain elongation in Neisseria dentiae

Class: Protein biosynthesis. Proteins placed by automatic annotation (unreviewed entries).

Other members. Genes: efp (BWD09_10660, A0A1X3D3R9)
